L-homocysteine biosynthesis in Desulfovibrio fairfieldensis

Class: Amino-acid biosynthesis. Proteins placed by automatic annotation (unreviewed entries).

Sub-pathway: L-homocysteine from S-adenosyl-L-homocysteine
Step 1 of 1: adenosylhomocysteinase (EC 3.13.2.1). Genes: ahcY (AXF13_13860, A0A0X8JM36)
  S-adenosyl-L-homocysteine + H2O = L-homocysteine + adenosine [RHEA:21708]
